Organism: Microbacterium bovistercoris. Proteins placed by automatic annotation (unreviewed entries).

Sub-pathway: dUMP from dCTP
Step 1 of 1: dCTP deaminase (dUMP-forming) (EC 3.5.4.30). Genes: dcd (DY023_17180, A0A371NPP8)
  dCTP + 2 H2O = dUMP + NH4(+) + diphosphate [RHEA:19205]

Sub-pathway: dUMP from dCTP (dUTP route)
Step 2 of 2: dUTP diphosphatase (EC 3.6.1.23). Genes: dut (DY023_09965, A0A371NTG4)
  dUTP + H2O = dUMP + diphosphate + H(+) [RHEA:10248]

Pathway: dUMP biosynthesis (pyrimidine metabolism) in Microbacterium bovistercoris.
